Pathway: Lysine biosynthesis - Carya illinoinensis (pecan)
KEGG pathway cill00300
Organism: Carya illinoinensis (pecan) (Eukaryotes > Plants > Eudicots > Walnut family)
Derived from the reference map by orthology, which does not show that the pathway is active here.
Class: Metabolism > Amino acid metabolism

Lysine biosynthesis, DAP aminotransferase pathway, aspartate => lysine (module M00527, complete in this genome):
1) L-Aspartate => 4-Phospho-L-aspartate. ATP + L-Aspartate <=> ADP + 4-Phospho-L-aspartate (R00480, EC 2.7.2.4). Catalysed by aspartate kinase: 122302227, 122308817; bifunctional aspartokinase / homoserine dehydrogenase 1: 122302350, 122307790.
2) 4-Phospho-L-aspartate => L-Aspartate 4-semialdehyde. L-Aspartate 4-semialdehyde + Orthophosphate + NADP+ <=> 4-Phospho-L-aspartate + NADPH + H+ (R02291, EC 1.2.1.11). Catalysed by aspartate-semialdehyde dehydrogenase: 122314417.
3) L-Aspartate 4-semialdehyde => (2S,4S)-4-Hydroxy-2,3,4,5-tetrahydrodipicolinate. L-Aspartate 4-semialdehyde + Pyruvate <=> (2S,4S)-4-Hydroxy-2,3,4,5-tetrahydrodipicolinate + H2O (R10147, EC 4.3.3.7). Catalysed by 4-hydroxy-tetrahydrodipicolinate synthase: 122301227, 122286652.
4) (2S,4S)-4-Hydroxy-2,3,4,5-tetrahydrodipicolinate => 2,3,4,5-Tetrahydrodipicolinate. 2,3,4,5-Tetrahydrodipicolinate + NAD+ + H2O <=> (2S,4S)-4-Hydroxy-2,3,4,5-tetrahydrodipicolinate + NADH + H+ (R04198, EC 1.17.1.8). Catalysed by 4-hydroxy-tetrahydrodipicolinate reductase: 122278827. Alternatively: 2,3,4,5-Tetrahydrodipicolinate + NADP+ + H2O <=> (2S,4S)-4-Hydroxy-2,3,4,5-tetrahydrodipicolinate + NADPH + H+ (R04199, EC 1.17.1.8). Catalysed by 4-hydroxy-tetrahydrodipicolinate reductase: 122278827.
5) 2,3,4,5-Tetrahydrodipicolinate <=> LL-2,6-Diaminoheptanedioate. LL-2,6-Diaminoheptanedioate + 2-Oxoglutarate <=> 2,3,4,5-Tetrahydrodipicolinate + L-Glutamate + H2O (R07613, EC 2.6.1.83). Catalysed by LL-diaminopimelate aminotransferase: 122310778, 122313989, 122309310.
6) LL-2,6-Diaminoheptanedioate <=> meso-2,6-Diaminoheptanedioate (R02735, EC 5.1.1.7). Catalysed by diaminopimelate epimerase: 122276650.
7) meso-2,6-Diaminoheptanedioate => L-Lysine. meso-2,6-Diaminoheptanedioate <=> L-Lysine + CO2 (R00451, EC 4.1.1.20). Catalysed by diaminopimelate decarboxylase: 122312980.

Further reactions:
  L-Homoserine <=> L-Aspartate 4-semialdehyde. L-Homoserine + NAD+ <=> L-Aspartate 4-semialdehyde + NADH + H+ (R01773, EC 1.1.1.3). Catalysed by bifunctional aspartokinase / homoserine dehydrogenase 1: 122302350, 122307790.
  L-Homoserine <=> L-Aspartate 4-semialdehyde. L-Homoserine + NADP+ <=> L-Aspartate 4-semialdehyde + NADPH + H+ (R01775, EC 1.1.1.3). Catalysed by bifunctional aspartokinase / homoserine dehydrogenase 1: 122302350, 122307790.

Compounds on the reference map, across all species:
Acetyl-CoA; 2-Oxoglutarate; L-Lysine; L-Aspartate; L-Homoserine; 2-Oxoadipate; L-Aspartate 4-semialdehyde; N6-(L-1,3-Dicarboxypropyl)-L-lysine; LL-2,6-Diaminoheptanedioate; meso-2,6-Diaminoheptanedioate; L-2-Aminoadipate; (R)-2-Hydroxybutane-1,2,4-tricarboxylate; 4-Phospho-L-aspartate; L-2-Amino-6-oxoheptanedioate; 2,3,4,5-Tetrahydrodipicolinate; (Z)-But-1-ene-1,2,4-tricarboxylate; L-2-Aminoadipate 6-semialdehyde; N6-Acetyl-LL-2,6-diaminoheptanedioate; N-Succinyl-LL-2,6-diaminoheptanedioate; N-Succinyl-2-L-amino-6-oxoheptanedioate; UDP-N-acetylmuramoyl-L-alanyl-gamma-D-glutamyl-meso-2,6-diaminopimelate; UDP-N-acetylmuramoyl-L-alanyl-D-glutamyl-6-carboxy-L-lysyl-D-alanyl-D-alanine; alpha-Aminoadipoyl-S-acyl enzyme; N-Acetyl-L-2-amino-6-oxopimelate; L-2-Aminoadipate adenylate; Homoisocitrate; L-Pyrrolysine; LysW-gamma-L-alpha-aminoadipate; LysW-gamma-L-alpha-aminoadipyl 6-phosphate; LysW-gamma-L-alpha-aminoadipate 6-semialdehyde; LysW-gamma-L-lysine; (2S,4S)-4-Hydroxy-2,3,4,5-tetrahydrodipicolinate; (2R,3R)-3-Methylornithine; (2R,3R)-3-Methylornithinyl-N6-lysine; (2R,3R)-3-Methylglutamyl-5-semialdehyde-N6-lysine

Modules complete in this genome:
  Lysine biosynthesis, DAP aminotransferase pathway, aspartate => lysine (M00527)

Related pathways:
  Glycolysis / Gluconeogenesis; Citrate cycle (TCA cycle); Alanine, aspartate and glutamate metabolism; Glycine, serine and threonine metabolism; Lysine degradation; Pyruvate metabolism; Tropane, piperidine and pyridine alkaloid biosynthesis
